EMBL GEMs Halocynthiibacter arcticus PAMC 20958: Glycine, serine, alanine, and threonine metabolism
Organism: Halocynthiibacter arcticus PAMC 20958
4 reactions and 4 genes.
The model file names no subsystems; reactions are grouped by the subsystem or pathway that their identifiers have in BiGG, VMH, KEGG or MetaCyc, so a group may be only a fragment of its pathway.

1. Glycine C acetyltransferase  irreversible (GLYATi), EC 2.3.1.37
   L-2-Amino-3-oxobutanoate + CoA → Acetyl-CoA + Glycine  (cytosol)
   Genes: WP_039003890.1

2. HSDx, EC 1.1.1.3
   L-Homoserine + NAD+ ⇌ L-Aspartate 4-semialdehyde + H+ + NADH  (cytosol)
   Genes: WP_039001083.1

3. L-allo-Threonine Aldolase (THRA2i), EC 4.1.2.5
   L-Allo-threonine → Acetaldehyde + Glycine  (cytosol)
   Genes: WP_039002746.1 or WP_039004397.1

4. Threonine aldolase (THRAi), EC 4.1.2.5
   L-Threonine → Acetaldehyde + Glycine  (cytosol)
   Genes: WP_039002746.1 or WP_039004397.1

Genes: WP_039003890.1, WP_039001083.1, WP_039002746.1, WP_039004397.1